Organism: Setaria viridis
Source: PlantRegMap
Method: promoter scan with the factor's binding motif, no further support

Genes with the motif in their promoter (196):
Sevir.4G123300, Sevir.4G257400, Sevir.7G313600, Sevir.1G254800, Sevir.9G468200, Sevir.3G113700, Sevir.3G424700, Sevir.8G141100, Sevir.3G356100, Sevir.5G108200, Sevir.1G264800, Sevir.4G014900, Sevir.5G283100, Sevir.5G243300, Sevir.3G048300, Sevir.3G387900, Sevir.4G296600, Sevir.3G409000, Sevir.5G242800, Sevir.9G514800, Sevir.1G260700, Sevir.9G386300, Sevir.3G382100, Sevir.9G134300, Sevir.4G283200,
Sevir.9G393800, Sevir.9G386100, Sevir.5G253300, Sevir.3G386600, Sevir.9G574100, Sevir.6G002500, Sevir.6G135600, Sevir.2G209800, Sevir.4G135500, Sevir.8G126200, Sevir.5G108100, Sevir.4G018900, Sevir.4G114500, Sevir.1G258000, Sevir.3G363000, Sevir.9G569100, Sevir.7G261300, Sevir.7G159300, Sevir.7G323600, Sevir.9G505900, Sevir.2G043700, Sevir.4G157000, Sevir.7G254300, Sevir.5G039100, Sevir.6G072600,
Sevir.2G258800, Sevir.6G207500, Sevir.7G227100, Sevir.3G203500, Sevir.9G217500, Sevir.9G234300, Sevir.5G273200, Sevir.9G348200, Sevir.8G191300, Sevir.5G074300, Sevir.7G012800, Sevir.9G479300, Sevir.4G099600, Sevir.4G253900, Sevir.2G174300, Sevir.9G428700, Sevir.2G076300, Sevir.9G490400, Sevir.3G234400, Sevir.1G043900, Sevir.2G425100, Sevir.2G382600, Sevir.5G358000, Sevir.9G050200, Sevir.9G487900,
Sevir.2G305600, Sevir.7G211200, Sevir.7G248200, Sevir.6G195500, Sevir.9G035500, Sevir.5G393900, Sevir.7G223800, Sevir.3G335000, Sevir.9G275600, Sevir.1G163100, Sevir.3G240300, Sevir.1G085200, Sevir.1G276700, Sevir.2G337300, Sevir.1G312400, Sevir.2G099200, Sevir.5G101400, Sevir.5G021900, Sevir.9G318700, Sevir.1G036800, Sevir.3G153500, Sevir.2G367100, Sevir.9G129800, Sevir.9G095300, Sevir.4G060800,
Sevir.8G172600, Sevir.7G057200, Sevir.7G260900, Sevir.2G108000, Sevir.7G082100, Sevir.4G128800, Sevir.5G024700, Sevir.9G410000, Sevir.5G040000, Sevir.7G208000, Sevir.9G419600, Sevir.1G324500, Sevir.8G220000, Sevir.9G217700, Sevir.5G053000, Sevir.4G247200, Sevir.9G147200, Sevir.3G243200, Sevir.5G207800, Sevir.7G089000, Sevir.4G216800, Sevir.6G106900, Sevir.4G227800, Sevir.5G064300, Sevir.7G325200,
Sevir.5G147000, Sevir.4G283300, Sevir.3G382500, Sevir.3G363300, Sevir.8G183100, Sevir.1G120500, Sevir.6G187300, Sevir.7G239300, Sevir.3G365300, Sevir.3G412500, Sevir.2G399600, Sevir.4G162400, Sevir.4G037300, Sevir.3G195800, Sevir.9G280400, Sevir.6G062000, Sevir.4G098000, Sevir.5G457600, Sevir.9G046200, Sevir.7G198800, Sevir.3G196000, Sevir.9G033800, Sevir.3G252200, Sevir.7G214100, Sevir.1G262600,
Sevir.1G109000, Sevir.5G394000, Sevir.5G157500, Sevir.9G100600, Sevir.9G122800, Sevir.9G140100, Sevir.3G032200, Sevir.6G114400, Sevir.3G106300, Sevir.5G249300, Sevir.4G101600, Sevir.4G014400, Sevir.2G290300, Sevir.8G116800, Sevir.9G068100, Sevir.9G379600, Sevir.8G194600, Sevir.1G184200, Sevir.9G468400, Sevir.7G195500, Sevir.1G010000, Sevir.5G167800, Sevir.1G312500, Sevir.7G049200, Sevir.7G011100,
Sevir.4G214900, Sevir.8G071000, Sevir.2G449500, Sevir.1G049400, Sevir.6G190400, Sevir.7G325800, Sevir.2G137500, Sevir.2G309300, Sevir.4G106100, Sevir.2G334700, Sevir.7G245300, Sevir.1G266000, Sevir.8G032500, Sevir.4G041400, Sevir.3G264500, Sevir.5G058400, Sevir.3G134200, Sevir.4G071700, Sevir.3G306700, Sevir.2G034700, Sevir.9G037900

Regulon: Sevir.9G034800 targets
